Organism: Mus musculus
Source: Rat Genome Database disease ontology annotations
Evidence codes: ISO sequence orthology

Genes annotated directly (1):
- Prkcd (protein kinase C, delta): ISO from OMIM; ISO from ClinVar PMID:11976687

Disease: autoimmune lymphoproliferative syndrome type 3
An autoimmune lymphoproliferative syndrome that has material basis in homozygous mutation in the PRKCD gene on chromosome 3p21.
Identifier: DOID:0110119
Synonyms: ALPS3; autoimmune lymphoproliferative syndrome type III; AUTOIMMUNE LYMPHOPROLIFERATIVE SYNDROME, TYPE III CAUSED BY MUTATION IN PRKCD; PRKCD-RELATED CONDITION
Parent terms: is a autosomal recessive disease; is a common variable immunodeficiency; is a autoimmune lymphoproliferative syndrome
